Peptidoglycan recycling in Dictyobacter vulcani

Class: Cell wall biogenesis. Proteins placed by automatic annotation (unreviewed entries).

Member: anhydro-N-acetylmuramic acid kinase (EC 2.7.1.170). Genes: anmK (KDW_03230, A0A5J4KJ24)
  1,6-anhydro-N-acetyl-beta-muramate + ATP + H2O = N-acetyl-D-muramate 6-phosphate + ADP + H(+) [RHEA:24952]
